Organism: Triticum dicoccoides
Source: MapMan bin assignment (PLAZA 5.0)

Genes assigned to this bin (2):
- LOC119331306 (syntaxin-43-like)
- TRIDC4AG065100

MapMan bin: Vesicle trafficking > post-Golgi trafficking > target membrane fusion > membrane fusion complexes > Qa-type SNARE components > SYP4-group component
Identifier: 22.3.5.1.1.4
Parent bin: Vesicle trafficking > post-Golgi trafficking > target membrane fusion > membrane fusion complexes > Qa-type SNARE components
